Organism: Pseudorhodoferax soli. Proteins placed by automatic annotation (unreviewed entries).

Sub-pathway: UDP-alpha-D-glucuronate from UDP-alpha-D-glucose
Step 1 of 1: UDP-glucose 6-dehydrogenase (EC 1.1.1.22). Genes: DES41_1011145 (A0A368YCG0)
  UDP-alpha-D-glucose + 2 NAD(+) + H2O = UDP-alpha-D-glucuronate + 2 NADH + 3 H(+) [RHEA:23596]

Pathway: UDP-alpha-D-glucuronate biosynthesis (nucleotide-sugar biosynthesis) in Pseudorhodoferax soli.
